LPS O-antigen biosynthesis in Pantoea rodasii

Class: Bacterial outer membrane biogenesis. Proteins placed by automatic annotation (unreviewed entries).

Member: dTDP-4-dehydrorhamnose reductase (EC 1.1.1.133). Genes: PRCB_06925 (A0A2M9WFZ2)
  dTDP-beta-L-rhamnose + NADP(+) = dTDP-4-dehydro-beta-L-rhamnose + NADPH + H(+) [RHEA:21796]
Member: UDP-N-acetylglucosamine--undecaprenyl-phosphate N-acetylglucosaminephosphotransferase (EC 2.7.8.33). Genes: wecA (PRCB_09605, A0A2M9WE57)
  di-trans,octa-cis-undecaprenyl phosphate + UDP-N-acetyl-alpha-D-glucosamine = N-acetyl-alpha-D-glucosaminyl-di-trans,octa-cis-undecaprenyl diphosphate + UMP [RHEA:28090]
